Tricarboxylic acid cycle in Oceanococcus atlanticus

Class: Carbohydrate metabolism. Proteins placed by automatic annotation (unreviewed entries).

Sub-pathway: isocitrate from oxaloacetate
Step 1 of 2: citrate synthase (unknown stereospecificity) (EC 2.3.3.16); citrate (Si)-synthase (EC 2.3.3.1). Genes: ATO7_15053 (A0A1Y1SB21)
  oxaloacetate + acetyl-CoA + H2O = citrate + CoA + H(+) [RHEA:16845]
Step 1 of 2: citrate synthase (unknown stereospecificity) (EC 2.3.3.16); citrate (Si)-synthase (EC 2.3.3.1); 2-methylcitrate synthase (EC 2.3.3.5). Genes: ATO7_04740 (A0A1Y1SHP2)
  oxaloacetate + acetyl-CoA + H2O = citrate + CoA + H(+) [RHEA:16845]
  propanoyl-CoA + oxaloacetate + H2O = (2S,3S)-2-methylcitrate + CoA + H(+) [RHEA:23780]
Step 2 of 2: aconitate hydratase (EC 4.2.1.3). Genes: ATO7_13108 (A0A1Y1SC65)
  citrate = D-threo-isocitrate [RHEA:10336]

Sub-pathway: succinate from succinyl-CoA (ligase route)
Step 1 of 1: succinate--CoA ligase (ADP-forming) (EC 6.2.1.5); succinate--CoA ligase (GDP-forming) (EC 6.2.1.4). Genes: sucC (ATO7_05005, A0A1Y1SII2), sucD (ATO7_05000, A0A1Y1SJ37)
  succinate + ATP + CoA = succinyl-CoA + ADP + phosphate [RHEA:17661]
  GTP + succinate + CoA = succinyl-CoA + GDP + phosphate [RHEA:22120]

Sub-pathway: fumarate from succinate (eukaryal route)
Step 1 of 1: succinate dehydrogenase (EC 1.3.5.1). Genes: sdhA (ATO7_08087, A0A1Y1SE84)
  a quinone + succinate = fumarate + a quinol [RHEA:40523]

Sub-pathway: (S)-malate from fumarate
Step 1 of 1: fumarate hydratase (EC 4.2.1.2). Genes: fumC (ATO7_11403, A0A1Y1SC21)
  (S)-malate = fumarate + H2O [RHEA:12460]

Not placed at a step:
Other members. Genes: ATO7_08092 (A0A1Y1SE60)
